Organism: Streptomyces nanshensis. Proteins placed by automatic annotation (unreviewed entries).

Other members. Genes: AN221_03195 (A0A1E7M0J6)

Pathway: L-ascorbate biosynthesis (cofactor biosynthesis) in Streptomyces nanshensis.
